Organism: Corchorus capsularis

Inferred computationally, by protein orthology, from the curated rice pathway; names of forms and residue numbers follow that pathway's proteins.

Steps in order:

Reaction 1: Activation of E2F:DP complex
Inputs: DP:E2F:RBR
Outputs: DP:E2F + phospho-CCACVL1_29860
Location: nucleoplasm
Enzyme or catalyst: Phospho-CDKA:CycD, cyclin-dependent protein serine/threonine kinase activity (EC 2.7.11.22)
Where:
  DP:E2F:RBR = complex of CCACVL1_17822, Homologues of E2F1, CCACVL1_29860
  Homologues of E2F1 = any of CCACVL1_08028, CCACVL1_11927
  DP:E2F = complex of CCACVL1_17822, Homologues of E2F1
  phospho-CCACVL1_29860: with phosphorylated residue
  Phospho-CDKA:CycD = complex of CycD, Ghost homologue of Phospho-CDKA
  CycD = any of CCACVL1_25826, Homologues of CycD3-2, Homologues of CycD4-1
  Homologues of CycD3-2 = any of CCACVL1_17005, CCACVL1_26431, CCACVL1_14056
  Homologues of CycD4-1 = any of CCACVL1_26685, CCACVL1_30320

Members (sub-pathways included) (34): CCACVL1_04499, CCACVL1_06619, CCACVL1_06878, CCACVL1_08028, CCACVL1_09380, CCACVL1_09403, CCACVL1_09801, CCACVL1_10904, CCACVL1_11927, CCACVL1_12001, CCACVL1_12314, CCACVL1_14056, CCACVL1_14111, CCACVL1_16660, CCACVL1_17005, CCACVL1_17822, CCACVL1_19768, CCACVL1_21067, CCACVL1_21257, CCACVL1_22146, CCACVL1_23205, CCACVL1_23455, CCACVL1_24068, CCACVL1_24173, CCACVL1_25826, CCACVL1_25961, CCACVL1_26393, CCACVL1_26431, CCACVL1_26685, CCACVL1_28830, CCACVL1_28857, CCACVL1_29860, CCACVL1_30320, CCACVL1_30486

Pathway: G1/S transition
Plant Reactome R-CCP-9640887

Part of: Mitosis
Child pathways:
- Assembly of pre-replication complex (followed by: Activation of pre-replication complex)
- Activation of pre-replication complex